Organism: Aurantiacibacter marinus. Proteins placed by automatic annotation (unreviewed entries).

Member: L-erythrulose-1-phosphate isomerase (EC 5.3.1.33). Genes: tpiA (AAV99_09650, A0A0H0XNN3)
  L-erythrulose 1-phosphate = D-erythrulose 4-phosphate [RHEA:49588]

Pathway: erythritol degradation (carbohydrate metabolism) in Aurantiacibacter marinus.
